# Glycolysis / Gluconeogenesis - Spirosoma rhododendri
KEGG pathway srho00010
Organism: Spirosoma rhododendri (Prokaryotes > Bacteria > Bacteroidota > Spirosoma)
The steps and any description are KEGG's general ones. This genome's genes are matched to them by orthology.
Class: Metabolism > Carbohydrate metabolism

Glycolysis is the process of converting glucose into pyruvate and generating small amounts of ATP (energy) and NADH (reducing power). It is a central pathway that produces important precursor metabolites: six-carbon compounds of glucose-6P and fructose-6P and three-carbon compounds of glycerone-P, glyceraldehyde-3P, glycerate-3P, phosphoenolpyruvate, and pyruvate. Acetyl-CoA, another important precursor metabolite, is produced by oxidative decarboxylation of pyruvate. When the enzyme genes of this pathway are examined in completely sequenced genomes, the reaction steps of three-carbon compounds from glycerone-P to pyruvate form a conserved core module, which is found in almost all organisms and which sometimes contains operon structures in bacterial genomes. Gluconeogenesis is a synthesis pathway of glucose from noncarbohydrate precursors. It is essentially a reversal of glycolysis with minor variations of alternative paths.

Glycolysis (Embden-Meyerhof pathway), glucose => pyruvate (module M00001, complete in this genome)
Step 1: alpha-D-Glucose => alpha-D-Glucose 6-phosphate. ATP + alpha-D-Glucose <=> ADP + alpha-D-Glucose 6-phosphate (R01786, EC 2.7.1.2). Catalysed by glucokinase: HH216_04980.
Step 2: alpha-D-Glucose 6-phosphate <=> D-Fructose 6-phosphate (R13199, EC 5.3.1.9). Catalysed by glucose-6-phosphate isomerase: pgi (HH216_12525).
Step 3: D-Fructose 6-phosphate => D-Fructose 1,6-bisphosphate. ATP + D-Fructose 6-phosphate <=> ADP + D-Fructose 1,6-bisphosphate (R00756, EC 2.7.1.11). Catalysed by 6-phosphofructokinase 1: pfkA (HH216_02930).
Step 4: D-Fructose 1,6-bisphosphate <=> Glycerone phosphate + D-Glyceraldehyde 3-phosphate (R01068, EC 4.1.2.13). Catalysed by fructose-bisphosphate aldolase, class II: fbaA (HH216_00685).
Step 5: Glycerone phosphate <=> D-Glyceraldehyde 3-phosphate. D-Glyceraldehyde 3-phosphate <=> Glycerone phosphate (R01015, EC 5.3.1.1). Catalysed by triosephosphate isomerase (TIM): HH216_07235.
Step 6: D-Glyceraldehyde 3-phosphate <=> 3-Phospho-D-glyceroyl phosphate. D-Glyceraldehyde 3-phosphate + Orthophosphate + NAD+ <=> 3-Phospho-D-glyceroyl phosphate + NADH + H+ (R01061, EC 1.2.1.12). Catalysed by glyceraldehyde 3-phosphate dehydrogenase (phosphorylating): gap (HH216_17615).
Step 7: 3-Phospho-D-glyceroyl phosphate <=> 3-Phospho-D-glycerate. ATP + 3-Phospho-D-glycerate <=> ADP + 3-Phospho-D-glyceroyl phosphate (R01512, EC 2.7.2.3). Catalysed by phosphoglycerate kinase: HH216_23740.
Step 8: 3-Phospho-D-glycerate <=> 2-Phospho-D-glycerate. 2-Phospho-D-glycerate <=> 3-Phospho-D-glycerate (R01518, EC 5.4.2.11, 5.4.2.12). Catalysed by 2,3-bisphosphoglycerate-dependent phosphoglycerate mutase: HH216_16650; 2,3-bisphosphoglycerate-independent phosphoglycerate mutase: HH216_01120.
Step 9: 2-Phospho-D-glycerate <=> Phosphoenolpyruvate. 2-Phospho-D-glycerate <=> Phosphoenolpyruvate + H2O (R00658, EC 4.2.1.11). Catalysed by enolase 1/2/3: eno (HH216_01105).
Step 10: Phosphoenolpyruvate => Pyruvate. ATP + Pyruvate <=> ADP + Phosphoenolpyruvate (R00200, EC 2.7.1.40). Catalysed by pyruvate kinase: pyk (HH216_02110).

Gluconeogenesis, oxaloacetate => fructose-6P (module M00003, complete in this genome)
Step 1: Oxaloacetate => Phosphoenolpyruvate. ATP + Oxaloacetate <=> ADP + Phosphoenolpyruvate + CO2 (R00341, EC 4.1.1.49). Catalysed by phosphoenolpyruvate carboxykinase (ATP): pckA (HH216_21485).
Step 2: Phosphoenolpyruvate <=> 2-Phospho-D-glycerate. Reaction R00658 (eno), as in step 9 of module M00001.
Step 3: 2-Phospho-D-glycerate <=> 3-Phospho-D-glycerate. Reaction R01518 (HH216_16650, HH216_01120), as in step 8 of module M00001.
Step 4: 3-Phospho-D-glycerate <=> 3-Phospho-D-glyceroyl phosphate. Reaction R01512 (HH216_23740), as in step 7 of module M00001.
Step 5: 3-Phospho-D-glyceroyl phosphate <=> D-Glyceraldehyde 3-phosphate. Reaction R01061 (gap), as in step 6 of module M00001.
Step 6: D-Glyceraldehyde 3-phosphate <=> Glycerone phosphate. Reaction R01015 (HH216_07235), as in step 5 of module M00001.
Step 7: Glycerone phosphate + D-Glyceraldehyde 3-phosphate <=> D-Fructose 1,6-bisphosphate. Reaction R01068 (fbaA), as in step 4 of module M00001.
Step 8: D-Fructose 1,6-bisphosphate => D-Fructose 6-phosphate. D-Fructose 1,6-bisphosphate + H2O <=> D-Fructose 6-phosphate + Orthophosphate (R00762, EC 3.1.3.11). Catalysed by fructose-1,6-bisphosphatase I: fbp (HH216_21490).

Pyruvate oxidation, pyruvate => acetyl-CoA (module M00307, complete in this genome)
Step 1: Pyruvate + Thiamin diphosphate => 2-(alpha-Hydroxyethyl)thiamine diphosphate. Pyruvate + Thiamin diphosphate <=> 2-(alpha-Hydroxyethyl)thiamine diphosphate + CO2 (R00014, EC 1.2.4.1). Catalysed by pyruvate dehydrogenase E1 component subunit alpha: pdhA (HH216_05640); pyruvate dehydrogenase E1 component subunit beta: HH216_04865.
Step 2: 2-(alpha-Hydroxyethyl)thiamine diphosphate + Enzyme N6-(lipoyl)lysine <=> [Dihydrolipoyllysine-residue acetyltransferase] S-acetyldihydrolipoyllysine + Thiamin diphosphate (R03270, EC 1.2.4.1). Catalysed by pyruvate dehydrogenase E1 component subunit alpha: pdhA; pyruvate dehydrogenase E1 component subunit beta: HH216_04865.
Step 3: [Dihydrolipoyllysine-residue acetyltransferase] S-acetyldihydrolipoyllysine <=> Acetyl-CoA + Enzyme N6-(dihydrolipoyl)lysine. Acetyl-CoA + Enzyme N6-(dihydrolipoyl)lysine <=> CoA + [Dihydrolipoyllysine-residue acetyltransferase] S-acetyldihydrolipoyllysine (R02569, EC 2.3.1.12). Catalysed by pyruvate dehydrogenase E2 component (dihydrolipoyllysine-residue acetyltransferase): HH216_15605.
Alternative to steps 1-3: Pyruvate => Acetyl-CoA. Pyruvate + CoA + NAD+ <=> Acetyl-CoA + CO2 + NADH + H+ (R00209, EC 1.2.1.104). Catalysed by pyruvate dehydrogenase E1 component subunit alpha: pdhA; pyruvate dehydrogenase E1 component subunit beta: HH216_04865; dihydrolipoyl dehydrogenase: lpdA (HH216_04520), lpdA (HH216_10720); pyruvate dehydrogenase E2 component (dihydrolipoyllysine-residue acetyltransferase): HH216_15605.
Step 4: Enzyme N6-(dihydrolipoyl)lysine <=> Enzyme N6-(lipoyl)lysine. Enzyme N6-(dihydrolipoyl)lysine + NAD+ <=> Enzyme N6-(lipoyl)lysine + NADH + H+ (R07618, EC 1.8.1.4). Catalysed by dihydrolipoyl dehydrogenase: lpdA.

Further reactions
alpha-D-Glucose <=> beta-D-Glucose (R01602, EC 5.1.3.3). Catalysed by aldose 1-epimerase: HH216_11070, HH216_22075.
beta-D-Glucose => beta-D-Glucose 6-phosphate. ATP + beta-D-Glucose <=> ADP + beta-D-Glucose 6-phosphate (R01600, EC 2.7.1.2). Catalysed by glucokinase: HH216_04980.
alpha-D-Glucose 6-phosphate <=> beta-D-Glucose 6-phosphate (R02739, EC 5.3.1.9). Catalysed by glucose-6-phosphate isomerase: pgi.
alpha-D-Glucose 6-phosphate <=> beta-D-Fructose 6-phosphate (R02740, EC 5.3.1.9). Catalysed by glucose-6-phosphate isomerase: pgi.
D-Glyceraldehyde 3-phosphate => 3-Phospho-D-glycerate. D-Glyceraldehyde 3-phosphate + NADP+ + H2O <=> 3-Phospho-D-glycerate + NADPH + H+ (R01058, EC 1.2.1.9). Catalysed by glyceraldehyde-3-phosphate dehydrogenase (NADP+): HH216_17140.
Acetate => Acetyl-CoA. ATP + Acetate + CoA <=> AMP + Diphosphate + Acetyl-CoA (R00235, EC 6.2.1.1). Catalysed by acetyl-CoA synthetase: acs (HH216_15245).
Acetaldehyde <=> Acetate. Acetaldehyde + NAD+ + H2O <=> Acetate + NADH + H+ (R00710, EC 1.2.1.3). Catalysed by aldehyde dehydrogenase (NAD+): HH216_20140.
Acetaldehyde <=> Acetate. Acetaldehyde + NADP+ + H2O <=> Acetate + NADPH + H+ (R00711, EC 1.2.1.-). Catalysed by aldehyde dehydrogenase: HH216_16550.
Ethanol <=> Acetaldehyde. Ethanol + NADP+ <=> Acetaldehyde + NADPH + H+ (R00746, EC 1.1.1.2). Catalysed by alcohol/geraniol dehydrogenase (NADP+): HH216_16975; alcohol dehydrogenase (NADP+): HH216_21595.
D-Glucose 1-phosphate => alpha-D-Glucose. D-Glucose 1-phosphate + H2O <=> alpha-D-Glucose + Orthophosphate (R00947, EC 3.1.3.10). Catalysed by glucose-1-phosphatase: HH216_11805.
D-Glucose 1-phosphate <=> alpha-D-Glucose 6-phosphate (R00959, EC 5.4.2.2). Catalysed by phosphoglucomutase: HH216_22655.

Compounds on the reference map, across all species
Pyruvate; Acetyl-CoA; D-Glucose; Acetate; Oxaloacetate; Thiamin diphosphate; Phosphoenolpyruvate; Acetaldehyde; D-Fructose 6-phosphate; D-Glucose 1-phosphate; Glycerone phosphate; D-Glyceraldehyde 3-phosphate; (S)-Lactate; 3-Phospho-D-glycerate; beta-D-Glucose; 3-Phospho-D-glyceroyl phosphate; alpha-D-Glucose; D-Fructose 1,6-bisphosphate; Ethanol; 2-Phospho-D-glycerate; alpha-D-Glucose 6-phosphate; 2,3-Bisphospho-D-glycerate; beta-D-Glucose 6-phosphate; Salicin; 2-(alpha-Hydroxyethyl)thiamine diphosphate; Arbutin; Arbutin 6-phosphate; Salicin 6-phosphate; Enzyme N6-(lipoyl)lysine; Enzyme N6-(dihydrolipoyl)lysine; [Dihydrolipoyllysine-residue acetyltransferase] S-acetyldihydrolipoyllysine

Modules complete in this genome
Glycolysis, core module involving three-carbon compounds (M00002)
Gluconeogenesis, oxaloacetate => fructose-6P (M00003)
Glycolysis (Embden-Meyerhof pathway), glucose => pyruvate (M00001)
Pyruvate oxidation, pyruvate => acetyl-CoA (M00307)

Related pathways
Citrate cycle (TCA cycle); Pentose phosphate pathway; Starch and sucrose metabolism; Pyruvate metabolism; Propanoate metabolism; Carbon fixation by Calvin cycle
